Photosynthesis > photophosphorylation > photosystem II > photosynthetic acclimation > non-photochemical quenching (NPQ) > qH-type antenna quenching > NPQ-regulatory protein (ROQH1)
Beta vulgaris, MapMan bin assignment (PLAZA 5.0)

Identifier: 1.1.1.5.3.2.3
Parent bin: Photosynthesis > photophosphorylation > photosystem II > photosynthetic acclimation > non-photochemical quenching (NPQ) > qH-type antenna quenching

Genes assigned to this bin (1):
- EL10Ac4g10174
